Pathway: Histidine metabolism - Maritalea myrionectae
KEGG pathway mmyr00340
Organism: Maritalea myrionectae (Prokaryotes > Bacteria > Alphaproteobacteria > Maritalea)
Projected from a reference pathway through KEGG orthologs, so not all of it need apply to this organism.
Class: Metabolism > Amino acid metabolism

## Histidine degradation, histidine => N-formiminoglutamate => glutamate (module M00045, complete in this genome)
Step 1: L-Histidine => Urocanate. L-Histidine <=> Urocanate + Ammonia (R01168, EC 4.3.1.3). Catalysed by histidine ammonia-lyase: MXMO3_00155.
Step 2: Urocanate => 4-Imidazolone-5-propanoate. 4-Imidazolone-5-propanoate <=> Urocanate + H2O (R02914, EC 4.2.1.49). Catalysed by urocanate hydratase: MXMO3_00153.
Step 3: 4-Imidazolone-5-propanoate => N-Formimino-L-glutamate. 4-Imidazolone-5-propanoate + H2O <=> N-Formimino-L-glutamate (R02288, EC 3.5.2.7). Catalysed by imidazolonepropionase: MXMO3_00156.
Step 4: N-Formimino-L-glutamate => N-Formyl-L-glutamate. N-Formimino-L-glutamate + H2O <=> N-Formyl-L-glutamate + Ammonia (R02286, EC 3.5.3.13). Catalysed by formimidoylglutamate deiminase: MXMO3_00157.
Step 5: N-Formyl-L-glutamate => L-Glutamate. N-Formyl-L-glutamate + H2O <=> Formate + L-Glutamate (R00525, EC 3.5.1.68). Catalysed by N-formylglutamate deformylase: MXMO3_00154.

## Histidine biosynthesis, PRPP => histidine (module M00026, partly present)
Step 1: 5-Phospho-alpha-D-ribose 1-diphosphate <=> 1-(5-Phospho-D-ribosyl)-ATP. 1-(5-Phospho-D-ribosyl)-ATP + Diphosphate <=> ATP + 5-Phospho-alpha-D-ribose 1-diphosphate (R01071, EC 2.4.2.17). Catalysed by ATP phosphoribosyltransferase: MXMO3_02815; ATP phosphoribosyltransferase regulatory subunit: MXMO3_02816.
Step 2: 1-(5-Phospho-D-ribosyl)-ATP => Phosphoribosyl-AMP. 1-(5-Phospho-D-ribosyl)-ATP + H2O <=> Phosphoribosyl-AMP + Diphosphate (R04035, EC 3.6.1.31). Catalysed by phosphoribosyl-ATP pyrophosphohydrolase: MXMO3_00268.
Step 3: Phosphoribosyl-AMP => 5-(5-Phospho-D-ribosylaminoformimino)-1-(5-phosphoribosyl)-imidazole-4-carboxamide. Phosphoribosyl-AMP + H2O <=> 5-(5-Phospho-D-ribosylaminoformimino)-1-(5-phosphoribosyl)-imidazole-4-carboxamide (R04037, EC 3.5.4.19). Catalysed by phosphoribosyl-AMP cyclohydrolase: MXMO3_01638.
Step 4: 5-(5-Phospho-D-ribosylaminoformimino)-1-(5-phosphoribosyl)-imidazole-4-carboxamide <=> N-(5'-Phospho-D-1'-ribulosylformimino)-5-amino-1-(5''-phospho-D-ribosyl)-4-imidazolecarboxamide (R04640, EC 5.3.1.16). Catalysed by phosphoribosylformimino-5-aminoimidazole carboxamide ribotide isomerase: MXMO3_00271.
Step 5: N-(5'-Phospho-D-1'-ribulosylformimino)-5-amino-1-(5''-phospho-D-ribosyl)-4-imidazolecarboxamide => D-erythro-1-(Imidazol-4-yl)glycerol 3-phosphate. N-(5'-Phospho-D-1'-ribulosylformimino)-5-amino-1-(5''-phospho-D-ribosyl)-4-imidazolecarboxamide + L-Glutamine <=> D-erythro-1-(Imidazol-4-yl)glycerol 3-phosphate + 1-(5'-Phosphoribosyl)-5-amino-4-imidazolecarboxamide + L-Glutamate (R04558, EC 4.3.2.10). Catalysed by imidazole glycerol-phosphate synthase subunit HisF: MXMO3_00269; imidazole glycerol-phosphate synthase subunit HisH: MXMO3_00272.
Step 6: D-erythro-1-(Imidazol-4-yl)glycerol 3-phosphate => 3-(Imidazol-4-yl)-2-oxopropyl phosphate. D-erythro-1-(Imidazol-4-yl)glycerol 3-phosphate <=> 3-(Imidazol-4-yl)-2-oxopropyl phosphate + H2O (R03457, EC 4.2.1.19). Catalysed by imidazoleglycerol-phosphate dehydratase: MXMO3_00274.
Step 7: 3-(Imidazol-4-yl)-2-oxopropyl phosphate <=> L-Histidinol phosphate. L-Histidinol phosphate + 2-Oxoglutarate <=> 3-(Imidazol-4-yl)-2-oxopropyl phosphate + L-Glutamate (R03243, EC 2.6.1.9). Catalysed by histidinol-phosphate aminotransferase: MXMO3_00503.
Step 8: L-Histidinol phosphate => L-Histidinol. Reaction R03013. No gene is listed for this step.
Step 9: L-Histidinol => L-Histidinal. L-Histidinol + NAD+ <=> L-Histidinal + NADH + H+ (R03012, EC 1.1.1.23). Catalysed by histidinol dehydrogenase: MXMO3_02894.
Step 10: L-Histidinal => L-Histidine. L-Histidinal + H2O + NAD+ <=> L-Histidine + NADH + H+ (R01163, EC 1.1.1.23). Catalysed by histidinol dehydrogenase: MXMO3_02894.

## Further reactions
* Imidazole-4-acetaldehyde => Imidazole-4-acetate. Imidazole-4-acetaldehyde + NAD+ + H2O <=> Imidazole-4-acetate + NADH + H+ (R04065, EC 1.2.1.3). Catalysed by aldehyde dehydrogenase (NAD+): MXMO3_02210, MXMO3_03121.

## Modules complete in this genome
* Histidine degradation, histidine => N-formiminoglutamate => glutamate (M00045)
